UDP-alpha-D-glucuronate biosynthesis in Pseudoalteromonas denitrificans DSM 6059

Class: Nucleotide-sugar biosynthesis. Proteins placed by automatic annotation (unreviewed entries).

Sub-pathway: UDP-alpha-D-glucuronate from UDP-alpha-D-glucose
Step 1 of 1: UDP-glucose 6-dehydrogenase (EC 1.1.1.22). Genes: SAMN02745724_00552 (A0A1I1F993), SAMN02745724_04548 (A0A1I1SDL6)
  UDP-alpha-D-glucose + 2 NAD(+) + H2O = UDP-alpha-D-glucuronate + 2 NADH + 3 H(+) [RHEA:23596]
